Regulon: 676753546 targets
Species: Sisymbrium irio
Database: PlantRegMap
Method: promoter scan with the factor's binding motif, no further support

Genes with the motif in their promoter (2200):
676707700, 676723754, 676749280, 676704004, 676728240, 676780560, 676781748, 676748612, 676781462, 676729850, 676766070, 676767046, 676765276, 676715752, 676749448, 676731012, 676707642, 676770312, 676695284, 676733016, 676701392, 676779432, 676702326, 676740146, 676769818,
676717936, 676781612, 676779680, 676770404, 676768776, 676737522, 676747304, 676761544, 676738980, 676728052, 676780292, 676721982, 676732628, 676782264, 676733222, 676786426, 676785480, 676755354, 676781108, 676760504, 676711906, 676789070, 676757488, 676740204, 676792394,
676774574, 676765996, 676763210, 676719806, 676742464, 676719224, 676705666, 676718258, 676748506, 676794814, 676709590, 676719584, 676740226, 676730438, 676794126, 676790036, 676710214, 676751420, 676783368, 676732988, 676716780, 676794356, 676699300, 676755262, 676762870,
676756944, 676724612, 676790084, 676741086, 676769164, 676704818, 676748130, 676777486, 676735608, 676723066, 676750008, 676714178, 676761926, 676736378, 676712752, 676701438, 676760794, 676706340, 676757002, 676780482, 676696698, 676695934, 676736942, 676696122, 676772172,
676699494, 676740286, 676771536, 676704484, 676714414, 676712598, 676730880, 676700134, 676711480, 676698024, 676737208, 676731882, 676696052, 676744990, 676748346, 676760230, 676766750, 676782918, 676767022, 676792842, 676765616, 676696132, 676735758, 676778480, 676786336,
676749362, 676695798, 676699526, 676756430, 676778376, 676749068, 676725526, 676696210, 676794684, 676707404, 676759732, 676775790, 676695728, 676695888, 676777846, 676712584, 676737308, 676778150, 676739662, 676770686, 676768916, 676711286, 676783620, 676751232, 676774520,
676767748, 676711570, 676776818, 676773044, 676761376, 676737352, 676729956, 676772184, 676711016, 676747636, 676703360, 676715240, 676779090, 676706318, 676744516, 676757642, 676725650, 676742422, 676723238, 676738668, 676740094, 676696170, 676734574, 676742942, 676769418,
676782436, 676705832, 676703030, 676706148, 676793336, 676787574, 676778824, 676770668, 676700754, 676728916, 676717922, 676781282, 676741660, 676792172, 676763698, 676712320, 676789684, 676743652, 676731722, 676706070, 676696448, 676703678, 676731578, 676776550, 676747740,
676758174, 676744724, 676714338, 676785682, 676771520, 676762146, 676697332, 676741060, 676721448, 676778216, 676767142, 676760172, 676708006, 676777626, 676697032, 676772474, 676769948, 676771252, 676767514, 676695262, 676791394, 676743752, 676735870, 676785152, 676762150,
676702488, 676722052, 676772804, 676748086, 676732186, 676740890, 676710344, 676783164, 676754742, 676746472, 676769466, 676766952, 676707482, 676775054, 676732250, 676764652, 676709874, 676788690, 676738624, 676761472, 676773084, 676707268, 676768452, 676794546, 676748658,
676707630, 676748178, 676770522, 676766960, 676696576, 676696862, 676695376, 676765246, 676734248, 676727908, 676785952, 676738850, 676710124, 676749248, 676782520, 676740840, 676747862, 676696244, 676723746, 676794826, 676769970, 676787614, 676756010, 676701622, 676751816,
676738164, 676739346, 676724252, 676764848, 676703822, 676707726, 676782578, 676695884, 676786030, 676747832, 676715066, 676793540, 676735752, 676696164, 676759456, 676757380, 676707822, 676771514, 676736102, 676711344, 676765290, 676700890, 676754112, 676705104, 676745618,
676786022, 676782488, 676738512, 676777702, 676706998, 676698496, 676788948, 676727220, 676741264, 676781526, 676700294, 676737310, 676739820, 676733466, 676727168, 676738960, 676705704, 676718368, 676714618, 676696302, 676696328, 676785584, 676703102, 676758722, 676739862,
676699634, 676733262, 676778736, 676768682, 676696544, 676749340, 676702584, 676751180, 676754912, 676725560, 676746406, 676765306, 676708492, 676757974, 676735336, 676758790, 676734490, 676783416, 676761622, 676782658, 676755004, 676713010, 676715184, 676712776, 676745244,
676736306, 676723400, 676765566, 676754146, 676780186, 676756976, 676714628, 676767704, 676760270, 676695664, 676726354, 676716294, 676748986, 676696358, 676704404, 676702822, 676711272, 676777238, 676708490, 676753040, 676793246, 676701198, 676713272, 676707008, 676745702,
676717804, 676783218, 676715090, 676757054, 676788366, 676753948, 676748504, 676793354, 676788284, 676778240, 676782206, 676720374, 676700522, 676703490, 676702478, 676715436, 676698352, 676725502, 676717570, 676733836, 676712164, 676772750, 676700466, 676722714, 676699122,
676782650, 676749226, 676731896, 676786398, 676715556, 676698282, 676705816, 676706224, 676771182, 676700770, 676772888, 676696022, 676783724, 676762988, 676772810, 676779454, 676697068, 676794722, 676696632, 676698662, 676778618, 676787670, 676787918, 676759808, 676732562,
676743582, 676790886, 676705586, 676774810, 676754372, 676705202, 676768732, 676699882, 676791662, 676761104, 676741990, 676740280, 676763526, 676704836, 676744378, 676761102, 676699272, 676702496, 676715280, 676779820, 676790410, 676792632, 676735174, 676739740, 676749142,
676778890, 676757230, 676742952, 676707034, 676773770, 676760180, 676768156, 676794938, 676713512, 676793704, 676706822, 676695196, 676699576, 676794728, 676717364, 676731698, 676716320, 676709532, 676713438, 676786120, 676766072, 676776292, 676707316, 676745516, 676795044,
676714722, 676748046, 676705760, 676716634, 676754636, 676787326, 676747924, 676786860, 676703026, 676765200, 676755440, 676789706, 676709560, 676740906, 676786926, 676697086, 676704266, 676775956, 676784250, 676714668, 676772874, 676704040, 676700180, 676755770, 676735346,
676743824, 676703212, 676763566, 676763686, 676703210, 676697772, 676711296, 676733834, 676695366, 676718730, 676767496, 676711198, 676746194, 676742990, 676722884, 676766772, 676723730, 676753690, 676710312, 676707864, 676717844, 676735524, 676779036, 676708384, 676715244,
676749066, 676739828, 676753104, 676737574, 676740616, 676772176, 676701920, 676716380, 676701194, 676737184, 676742594, 676746224, 676730342, 676725126, 676708884, 676763374, 676719906, 676734868, 676739776, 676730254, 676729292, 676793518, 676741650, 676701656, 676714012,
676704670, 676746908, 676739608, 676727918, 676750808, 676749390, 676700530, 676773976, 676777436, 676771184, 676762908, 676749902, 676706268, 676760898, 676718138, 676767398, 676748282, 676785528, 676699224, 676779456, 676785924, 676703238, 676757492, 676770838, 676701766,
676698508, 676719730, 676774468, 676784900, 676747494, 676746790, 676735748, 676793106, 676745016, 676697020, 676707118, 676710758, 676767268, 676759734, 676697778, 676739524, 676780806, 676784274, 676766586, 676775044, 676757794, 676716040, 676741838, 676742476, 676778708,
676735380, 676706226, 676707884, 676788252, 676787400, 676698120, 676785916, 676715092, 676719368, 676706174, 676719350, 676777452, 676697534, 676758312, 676792608, 676770102, 676773492, 676783342, 676745672, 676747214, 676755916, 676778672, 676777660, 676713494, 676737088,
676720630, 676768674, 676721562, 676716820, 676700272, 676718082, 676731038, 676760444, 676750538, 676783458, 676704626, 676742400, 676729548, 676724880, 676738834, 676772366, 676703668, 676792390, 676782370, 676698902, 676789172, 676698522, 676695932, 676732776, 676792114,
676779058, 676749966, 676732100, 676729320, 676740850, 676726264, 676785200, 676733280, 676696038, 676738632, 676774808, 676710192, 676699430, 676701484, 676701124, 676744520, 676703764, 676702032, 676771924, 676776964, 676778172, 676742528, 676761384, 676785086, 676735356,
676701188, 676788020, 676760552, 676700500, 676726614, 676717820, 676736638, 676734066, 676713922, 676718870, 676715608, 676749250, 676695852, 676779810, 676712680, 676735578, 676780950, 676745112, 676776878, 676790402, 676794770, 676746438, 676719980, 676770804, 676701592,
676753942, 676722330, 676710200, 676718684, 676749302, 676762142, 676705766, 676720866, 676710836, 676750472, 676727766, 676784020, 676794642, 676744310, 676756502, 676706332, 676697570, 676753330, 676757766, 676722840, 676754016, 676756460, 676742644, 676748798, 676778126,
676695692, 676741976, 676773788, 676739830, 676784068, 676704850, 676782120, 676716878, 676737504, 676769690, 676790014, 676794852, 676731306, 676782940, 676778094, 676699220, 676735350, 676754462, 676725788, 676712572, 676785412, 676696248, 676762820, 676760588, 676736734,
676756194, 676783158, 676754788, 676752428, 676736302, 676740120, 676728664, 676764282, 676790924, 676717508, 676738418, 676759254, 676764154, 676728296, 676782118, 676706370, 676748722, 676758542, 676733006, 676794488, 676754468, 676723732, 676701662, 676761678, 676697934,
676790152, 676702746, 676742090, 676790808, 676708666, 676791856, 676720152, 676738372, 676793994, 676747624, 676718714, 676759998, 676783154, 676794118, 676737402, 676774006, 676770218, 676765592, 676725966, 676765082, 676745272, 676759486, 676778228, 676698198, 676761958,
676773618, 676695594, 676695232, 676758732, 676755572, 676758286, 676786586, 676759220, 676705640, 676758360, 676753254, 676707934, 676758254, 676737902, 676696622, 676757976, 676794410, 676709370, 676775372, 676727512, 676768384, 676707674, 676706476, 676789838, 676735250,
676770806, 676751422, 676747914, 676790668, 676742058, 676793560, 676705616, 676698448, 676729784, 676696292, 676749480, 676702668, 676720846, 676747062, 676737280, 676758284, 676769604, 676711640, 676704452, 676718990, 676726422, 676706124, 676698156, 676779664, 676766622,
676725910, 676763510, 676768768, 676729916, 676774942, 676696356, 676767956, 676723242, 676707114, 676720130, 676729766, 676794600, 676696354, 676746268, 676707498, 676749300, 676696570, 676703358, 676789608, 676753000, 676777568, 676705060, 676699320, 676717474, 676789538,
676750590, 676709618, 676738134, 676788060, 676753288, 676783660, 676773300, 676763834, 676696820, 676744946, 676748098, 676786588, 676776490, 676731958, 676769080, 676744746, 676790378, 676709986, 676726042, 676754152, 676775994, 676699158, 676772158, 676778328, 676710210,
676743332, 676699120, 676713616, 676762206, 676706580, 676783398, 676708850, 676701150, 676708520, 676749076, 676788766, 676723432, 676743344, 676703344, 676794490, 676698852, 676782494, 676793620, 676705890, 676793418, 676701226, 676762162, 676774208, 676710216, 676704610,
676706106, 676723794, 676705310, 676775506, 676699652, 676698792, 676777392, 676729824, 676703840, 676770512, 676791558, 676732660, 676702456, 676700868, 676709390, 676723396, 676762216, 676786800, 676697890, 676717362, 676748112, 676707502, 676711614, 676757888, 676695488,
676698826, 676697834, 676709324, 676712824, 676772946, 676697414, 676748960, 676703846, 676783220, 676781418, 676765854, 676754028, 676715188, 676708380, 676770124, 676704712, 676749742, 676703656, 676757348, 676738890, 676774506, 676735802, 676720308, 676763146, 676722302,
676723924, 676712470, 676772048, 676725754, 676763404, 676716392, 676705418, 676736634, 676765662, 676774500, 676790544, 676763646, 676770726, 676774646, 676783974, 676741374, 676763876, 676695538, 676774178, 676707262, 676706450, 676758806, 676754040, 676707710, 676747132,
676708680, 676794246, 676754128, 676731268, 676762304, 676791458, 676752888, 676701130, 676772582, 676792286, 676745446, 676696520, 676775366, 676776404, 676739056, 676732058, 676785058, 676704100, 676739476, 676712254, 676766522, 676759592, 676775502, 676726268, 676749450,
676709442, 676778194, 676740946, 676766702, 676739930, 676730166, 676717520, 676762648, 676782306, 676777054, 676751884, 676745018, 676706534, 676707958, 676698038, 676729856, 676721520, 676785650, 676772562, 676774576, 676704386, 676785482, 676696994, 676766352, 676729996,
676765270, 676726838, 676744968, 676788302, 676765568, 676783728, 676723660, 676790810, 676776388, 676697194, 676697274, 676793888, 676698104, 676767152, 676713548, 676720168, 676792372, 676749958, 676778844, 676754312, 676757842, 676776286, 676756754, 676763848, 676725508,
676774022, 676763166, 676775688, 676774974, 676788548, 676700404, 676762042, 676752666, 676715230, 676793104, 676772564, 676698340, 676707028, 676788348, 676733100, 676782210, 676776702, 676768622, 676740872, 676707696, 676789618, 676706578, 676786434, 676706244, 676750404,
676727828, 676750346, 676746826, 676771644, 676703294, 676732284, 676741894, 676794616, 676738982, 676718830, 676733460, 676748256, 676765294, 676705898, 676764556, 676700202, 676732064, 676781884, 676711560, 676766016, 676758264, 676695832, 676791682, 676782846, 676771878,
676728764, 676784822, 676704540, 676717028, 676742940, 676745224, 676709048, 676706912, 676788248, 676722712, 676728402, 676721500, 676709478, 676715606, 676754588, 676783340, 676757158, 676777586, 676789696, 676710258, 676715396, 676700650, 676737934, 676734662, 676701144,
676722702, 676773578, 676748182, 676726232, 676759062, 676723452, 676776872, 676788012, 676767288, 676709326, 676786086, 676754618, 676728164, 676794330, 676769630, 676733358, 676774334, 676712186, 676756668, 676734496, 676730820, 676760746, 676775214, 676730504, 676749452,
676776456, 676712018, 676727954, 676715516, 676751272, 676774478, 676722474, 676710324, 676705152, 676723422, 676789920, 676745708, 676771228, 676726650, 676772830, 676746528, 676767664, 676770022, 676758624, 676712622, 676701988, 676715812, 676772612, 676758086, 676748964,
676717076, 676738628, 676772136, 676714738, 676780820, 676770094, 676716050, 676729720, 676700152, 676735322, 676747280, 676724424, 676784850, 676731902, 676725380, 676750896, 676696144, 676758136, 676765888, 676769378, 676791584, 676714142, 676696258, 676732426, 676695212,
676723658, 676742104, 676784272, 676748492, 676773338, 676705618, 676780630, 676711430, 676698462, 676736060, 676787540, 676739042, 676725300, 676773716, 676778198, 676695806, 676744312, 676725938, 676713490, 676755326, 676699824, 676738560, 676777724, 676723236, 676772458,
676791756, 676767160, 676725580, 676707562, 676789366, 676736774, 676787092, 676760642, 676722110, 676705572, 676703566, 676773482, 676702640, 676707668, 676728148, 676697622, 676779594, 676794344, 676731900, 676712526, 676738182, 676741910, 676743440, 676791530, 676700780,
676721692, 676727926, 676742152, 676744008, 676702570, 676760476, 676782952, 676697124, 676707732, 676785786, 676787992, 676750916, 676753888, 676736946, 676735866, 676757886, 676748238, 676757658, 676739190, 676728396, 676786118, 676711854, 676753448, 676723948, 676785194,
676765352, 676786056, 676708076, 676733896, 676700034, 676767624, 676764694, 676698076, 676707580, 676745600, 676706844, 676745252, 676747036, 676701448, 676722700, 676777806, 676770274, 676766014, 676793216, 676757932, 676767406, 676709706, 676773042, 676785798, 676712956,
676695684, 676777828, 676717658, 676700240, 676766436, 676706568, 676741270, 676751008, 676760508, 676702694, 676710562, 676778620, 676787806, 676696502, 676771808, 676711872, 676705150, 676786298, 676717534, 676762582, 676732600, 676760550, 676794534, 676765348, 676757676,
676761902, 676771778, 676706048, 676726302, 676698766, 676695966, 676781834, 676711744, 676747638, 676790336, 676729218, 676771682, 676782596, 676696434, 676734488, 676747268, 676775946, 676701678, 676695424, 676699060, 676760682, 676720852, 676784476, 676747060, 676769766,
676732664, 676702696, 676763896, 676764724, 676781026, 676782656, 676711424, 676746126, 676782462, 676769820, 676743176, 676741970, 676790892, 676779194, 676752484, 676716602, 676710126, 676770918, 676695254, 676723936, 676764244, 676713444, 676769284, 676713926, 676753926,
676789348, 676786732, 676781276, 676700478, 676735454, 676768850, 676757370, 676767806, 676716960, 676698258, 676735194, 676751698, 676758630, 676707342, 676766532, 676742182, 676747246, 676793450, 676758756, 676726704, 676780358, 676785852, 676695758, 676743080, 676787768,
676696148, 676724112, 676737758, 676706612, 676785344, 676781070, 676769560, 676765910, 676746886, 676748272, 676770874, 676791838, 676752754, 676715068, 676700470, 676701534, 676704516, 676776850, 676697406, 676712998, 676744268, 676724722, 676713128, 676760692, 676741978,
676751144, 676737354, 676767498, 676790650, 676750366, 676744016, 676739290, 676705928, 676719770, 676713730, 676777470, 676741358, 676701978, 676756590, 676781506, 676704322, 676714484, 676766050, 676752654, 676733062, 676758900, 676762208, 676708710, 676755896, 676747808,
676728218, 676712524, 676706398, 676754634, 676759194, 676705970, 676696338, 676771740, 676718294, 676707050, 676767632, 676783550, 676778026, 676716832, 676767992, 676791298, 676749658, 676724996, 676741964, 676727550, 676779124, 676710264, 676777318, 676752168, 676749462,
676765202, 676770970, 676746204, 676748898, 676718410, 676766104, 676724406, 676765456, 676723894, 676742774, 676698054, 676711928, 676743488, 676748524, 676772014, 676727720, 676736322, 676776356, 676726076, 676729110, 676701620, 676738558, 676778078, 676770534, 676725226,
676740892, 676697580, 676766502, 676737002, 676710502, 676722300, 676755842, 676704868, 676718950, 676745544, 676767948, 676727776, 676782584, 676773544, 676717626, 676771960, 676745266, 676701894, 676709322, 676768560, 676709270, 676746120, 676721978, 676733790, 676754144,
676704250, 676790874, 676792326, 676763320, 676702232, 676784004, 676743102, 676698724, 676779208, 676735420, 676749574, 676718832, 676793562, 676700588, 676706984, 676752782, 676781252, 676727362, 676774672, 676779272, 676710170, 676793208, 676753980, 676710154, 676743042,
676765784, 676777298, 676701406, 676786758, 676737118, 676743050, 676736990, 676695968, 676697804, 676698144, 676763006, 676754142, 676771770, 676775800, 676747938, 676715528, 676792764, 676731058, 676697478, 676722842, 676754454, 676707074, 676766048, 676741840, 676707902,
676747760, 676724456, 676769258, 676771702, 676735024, 676720100, 676757566, 676792080, 676714666, 676745670, 676770258, 676705430, 676771034, 676715720, 676695924, 676729560, 676704070, 676740624, 676743742, 676789692, 676703788, 676732602, 676702764, 676704790, 676738998,
676719314, 676749988, 676786300, 676781336, 676702252, 676718652, 676746774, 676732768, 676706924, 676736726, 676789816, 676696894, 676696048, 676753072, 676721502, 676774596, 676742728, 676749774, 676699058, 676707036, 676696124, 676770466, 676762796, 676724298, 676737566,
676747240, 676794682, 676787608, 676703842, 676735640, 676768078, 676770894, 676721492, 676756678, 676699580, 676771384, 676703216, 676782440, 676698188, 676705398, 676707704, 676710362, 676771138, 676712080, 676746740, 676775508, 676703012, 676793526, 676714392, 676750222,
676767378, 676769878, 676699836, 676781436, 676696226, 676717752, 676695374, 676696680, 676777912, 676780704, 676715722, 676696542, 676741164, 676723662, 676699776, 676766520, 676769056, 676728312, 676753132, 676727956, 676704602, 676714772, 676749686, 676705154, 676723804,
676754632, 676793552, 676760126, 676755726, 676757464, 676702540, 676741722, 676760842, 676793568, 676772500, 676731474, 676782648, 676698476, 676751978, 676749642, 676786950, 676707014, 676719796, 676780882, 676740956, 676719740, 676771588, 676695416, 676695380, 676703740,
676771260, 676737492, 676778258, 676787756, 676736806, 676700824, 676763572, 676780934, 676702884, 676766516, 676784928, 676758986, 676730944, 676704648, 676696060, 676759160, 676764114, 676702244, 676740636, 676785346, 676716032, 676750874, 676739342, 676720710, 676761832,
676753830, 676730174, 676747516, 676782390, 676775416, 676784674, 676794144, 676773850, 676776538, 676753456, 676734284, 676779560, 676789616, 676712896, 676758978, 676778148, 676701536, 676778850, 676767792, 676787568, 676724522, 676767148, 676730774, 676785076, 676761494,
676790382, 676698884, 676760398, 676737314, 676730602, 676703660, 676695960, 676791896, 676733082, 676723430, 676728876, 676712506, 676778312, 676724664, 676752372, 676696322, 676734998, 676730552, 676698610, 676738656, 676763832, 676717024, 676727010, 676739112, 676721666,
676695268, 676708234, 676794710, 676729334, 676723600, 676790312, 676754726, 676740820, 676742486, 676719908, 676777310, 676716624, 676732400, 676724534, 676786292, 676717102, 676775494, 676785450, 676695666, 676752002, 676782934, 676701706, 676696804, 676725880, 676736622,
676767834, 676712288, 676730006, 676750466, 676696114, 676755846, 676751396, 676702390, 676782098, 676762696, 676719986, 676722780, 676720506, 676770538, 676699394, 676699464, 676702758, 676727336, 676697836, 676769426, 676749572, 676766736, 676735528, 676705300, 676724028,
676696480, 676756988, 676778758, 676718912, 676700312, 676747218, 676751858, 676771250, 676763018, 676727218, 676758612, 676711062, 676737050, 676753450, 676763048, 676769562, 676716822, 676725130, 676717614, 676771090, 676754852, 676704750, 676744882, 676707752, 676726902,
676731982, 676776408, 676720900, 676794278, 676695168, 676700594, 676724114, 676700436, 676794450, 676787230, 676793058, 676754832, 676775504, 676768586, 676762364, 676762416, 676735042, 676705916, 676714704, 676733556, 676744092, 676708172, 676715236, 676696252, 676737984,
676716362, 676746654, 676725026, 676721430, 676768290, 676698720, 676720318, 676696928, 676766568, 676748468, 676709216, 676766600, 676794420, 676750256, 676704824, 676743904, 676726246, 676713088, 676773580, 676784862, 676699374, 676724250, 676732312, 676756324, 676778204,
676727602, 676719420, 676789606, 676695584, 676765088, 676780138, 676707076, 676707408, 676742568, 676756924, 676721570, 676697994, 676712646, 676706292, 676732020, 676793986, 676782108, 676786534, 676698748, 676699304, 676740066, 676741600, 676762282, 676767314, 676780294,
676696312, 676707598, 676697384, 676707464, 676696918, 676715530, 676791806, 676786570, 676698234, 676701702, 676716442, 676785556, 676719914, 676778866, 676727380, 676781124, 676766564, 676702552, 676767050, 676743992, 676707132, 676786004, 676780474, 676742526, 676750130,
676703066, 676707946, 676740392, 676706126, 676720930, 676730374, 676793512, 676731676, 676715968, 676781328, 676760964, 676778634, 676757768, 676732502, 676782858, 676758936, 676752000, 676783190, 676740032, 676754890, 676771018, 676741134, 676708836, 676767132, 676735300,
676718988, 676717828, 676710158, 676738650, 676782612, 676779404, 676734196, 676768928, 676777294, 676756504, 676778546, 676773730, 676734970, 676745860, 676722144, 676740512, 676734972, 676763004, 676791866, 676695402, 676719122, 676706036, 676703252, 676700100, 676770448,
676774232, 676724830, 676771864, 676780382, 676696042, 676720330, 676731162, 676772008, 676719480, 676737114, 676719482, 676792200, 676781874, 676730426, 676732140, 676725104, 676704124, 676779118, 676718978, 676743300, 676750828, 676772006, 676695210, 676707536, 676710146,
676762104, 676744056, 676794076, 676705258, 676732492, 676724256, 676703844, 676716334, 676697284, 676755630, 676752750, 676730044, 676737888, 676738716, 676722204, 676699978, 676733590, 676741204, 676759630, 676789276, 676707112, 676783298, 676699934, 676743706, 676725816,
676790738, 676742424, 676775820, 676726772, 676695654, 676733184, 676790446, 676712314, 676786756, 676725662, 676785160, 676748922, 676704342, 676696824, 676730448, 676756230, 676724254, 676696034, 676787746, 676792854, 676752920, 676729210, 676794636, 676723122, 676785848,
676755320, 676772300, 676706258, 676734942, 676765484, 676729508, 676793200, 676722310, 676731674, 676716394, 676707966, 676720452, 676783826, 676711022, 676698990, 676695914, 676771706, 676767678, 676701610, 676737438, 676792032, 676770802, 676727606, 676754830, 676775744,
676770288, 676752764, 676778640, 676695156, 676760838, 676769942, 676760850, 676773632, 676791012, 676758588, 676707876, 676709576, 676771664, 676747560, 676695698, 676737842, 676728850, 676702928, 676767772, 676750876, 676775596, 676702344, 676786168, 676711942, 676736044,
676779696, 676702040, 676794128, 676792694, 676702814, 676763708, 676780104, 676776498, 676785780, 676699820, 676720992, 676783500, 676714050, 676698622, 676762366, 676703832, 676766472, 676771954, 676793132, 676724058, 676706908, 676792784, 676789012, 676724304, 676731742,
676696396, 676770236, 676740726, 676749630, 676700498, 676755844, 676784354, 676746116, 676728306, 676696046, 676746208, 676756974, 676738984, 676738524, 676745838, 676715266, 676740784, 676699422, 676760690, 676701804, 676707508, 676721040, 676712518, 676742160, 676782186
